Organism: Prevotella histicola F0411. Proteins placed by automatic annotation (unreviewed entries).

Member: phosphatidylglycerol--prolipoprotein diacylglyceryl transferase (EC 2.5.1.145). Genes: lgt (HMPREF9138_01502, G6AHC5)
  L-cysteinyl-[prolipoprotein] + a 1,2-diacyl-sn-glycero-3-phospho-(1'-sn-glycerol) = an S-1,2-diacyl-sn-glyceryl-L-cysteinyl-[prolipoprotein] + sn-glycerol 1-phosphate + H(+) [RHEA:56712]

Pathway: lipoprotein biosynthesis (diacylglyceryl transfer) (protein modification) in Prevotella histicola F0411.
